Organism: Streptomyces tsukubensis NRRL18488. Proteins placed by automatic annotation (unreviewed entries).

Sub-pathway: dUMP from dCTP
Step 1 of 1: dCTP deaminase (dUMP-forming) (EC 3.5.4.30). Genes: dcd (STSU_016410, I2N2R8)
  dCTP + 2 H2O = dUMP + NH4(+) + diphosphate [RHEA:19205]

Sub-pathway: dUMP from dCTP (dUTP route)
Step 2 of 2: dUTP diphosphatase (EC 3.6.1.23). Genes: dut (STSU_006680, I2N895)
  dUTP + H2O = dUMP + diphosphate + H(+) [RHEA:10248]

Pathway: dUMP biosynthesis (pyrimidine metabolism) in Streptomyces tsukubensis NRRL18488.
